Organism: Setaria viridis
Source: MapMan bin assignment (PLAZA 5.0)

FtsZ prokaryotic-tubulin filaments (3):
- LOC117848085 (cell division protein FtsZ homolog 1, chloroplastic)
- LOC117849519 (cell division protein FtsZ homolog 2-2, chloroplastic)
- LOC117853828 (cell division protein FtsZ homolog 2-1, chloroplastic)

FtsZ ring placement (6):
- LOC117842124 (protein ACCUMULATION AND REPLICATION OF CHLOROPLASTS 3, chloroplastic)
- LOC117848687 (uncharacterized LOC117848687)
- LOC117850354 (plastid division protein CDP1, chloroplastic)
- LOC117853789 (septum site-determining protein minD homolog, chloroplastic)
- LOC117862890 (protein ACCUMULATION AND REPLICATION OF CHLOROPLASTS 6, chloroplastic)
- LOC117864239 (protein MULTIPLE CHLOROPLAST DIVISION SITE 1)

Dynamin-like protein (1):
- LOC117865911 (dynamin-like protein ARC5)

ARC5-recruitment factor (3):
- LOC117846482 (plastid division protein PDV2)
- LOC117855059 (plastid division protein PDV1)
- LOC117865187 (plastid division protein PDV1)

Regulatory protein (1):
- LOC117841711 (epimerase family protein SDR39U1 homolog, chloroplastic)

Partitioning factor (1):
- LOC117843042 (ylmG homolog protein 1-2, chloroplastic)

Thylakoid integrity regulatory factor (1):
LOC117848439

Peptidoglycan system (4):
LOC117837334 LOC117845213 LOC117858005 LOC117858967

MapMan bin: Cell cycle organisation > organelle division > plastid division
Identifier: 13.6.1
Parent bin: Cell cycle organisation > organelle division
Child terms with annotated genes: Cell cycle organisation > organelle division > plastid division > FtsZ prokaryotic-tubulin filaments (3); Cell cycle organisation > organelle division > plastid division > FtsZ ring placement (6); Cell cycle organisation > organelle division > plastid division > dynamin-like protein (ARC5) (1); Cell cycle organisation > organelle division > plastid division > ARC5-recruitment factor (PDV) (3); Cell cycle organisation > organelle division > plastid division > regulatory protein (GC1/SulA) (1); Cell cycle organisation > organelle division > plastid division > plastid-nucleoid partitioning factor (YLMG1) (1); Cell cycle organisation > organelle division > plastid division > thylakoid integrity regulatory factor (FZL) (1); Cell cycle organisation > organelle division > plastid division > peptidoglycan system (4)
